# Carubv10005434m.g targets

Organism: Capsella rubella
Source: PlantRegMap
Method: promoter scan with the factor's binding motif, no further support

Genes with the motif in their promoter (166):
Carubv10011716m.g Carubv10023260m.g Carubv10012501m.g Carubv10011451m.g Carubv10015216m.g Carubv10013004m.g Carubv10013589m.g Carubv10021003m.g Carubv10014332m.g Carubv10014838m.g Carubv10023544m.g Carubv10000726m.g Carubv10021527m.g Carubv10017317m.g Carubv10012246m.g Carubv10016878m.g Carubv10006124m.g Carubv10001332m.g Carubv10004133m.g Carubv10025442m.g Carubv10027764m.g Carubv10027855m.g Carubv10006629m.g Carubv10011967m.g Carubv10011466m.g
Carubv10019312m.g Carubv10026951m.g Carubv10025910m.g Carubv10005460m.g Carubv10012238m.g Carubv10003256m.g Carubv10018649m.g Carubv10002601m.g Carubv10014183m.g Carubv10023347m.g Carubv10002333m.g Carubv10000198m.g Carubv10007631m.g Carubv10002732m.g Carubv10000213m.g Carubv10013959m.g Carubv10020182m.g Carubv10025021m.g Carubv10019351m.g Carubv10016139m.g Carubv10018914m.g Carubv10012373m.g Carubv10023370m.g Carubv10001247m.g Carubv10013046m.g
Carubv10017848m.g Carubv10004579m.g Carubv10007762m.g Carubv10000757m.g Carubv10023026m.g Carubv10004204m.g Carubv10017062m.g Carubv10010003m.g Carubv10008342m.g Carubv10007706m.g Carubv10005067m.g Carubv10025705m.g Carubv10007636m.g Carubv10010260m.g Carubv10022602m.g Carubv10018600m.g Carubv10014797m.g Carubv10026727m.g Carubv10027872m.g Carubv10006138m.g Carubv10010949m.g Carubv10024736m.g Carubv10015890m.g Carubv10006251m.g Carubv10016606m.g
Carubv10009765m.g Carubv10016096m.g Carubv10001525m.g Carubv10015617m.g Carubv10006468m.g Carubv10006986m.g Carubv10020939m.g Carubv10023233m.g Carubv10017025m.g Carubv10000428m.g Carubv10005189m.g Carubv10016367m.g Carubv10026087m.g Carubv10024458m.g Carubv10015233m.g Carubv10015476m.g Carubv10007266m.g Carubv10026178m.g Carubv10023202m.g Carubv10007493m.g Carubv10017391m.g Carubv10013266m.g Carubv10020856m.g Carubv10028148m.g Carubv10011982m.g
Carubv10027272m.g Carubv10020161m.g Carubv10021642m.g Carubv10015539m.g Carubv10019387m.g Carubv10002142m.g Carubv10026656m.g Carubv10025041m.g Carubv10025725m.g Carubv10010449m.g Carubv10024278m.g Carubv10013550m.g Carubv10013910m.g Carubv10013821m.g Carubv10003166m.g Carubv10004787m.g Carubv10007980m.g Carubv10010925m.g Carubv10009316m.g Carubv10008422m.g Carubv10001260m.g Carubv10027672m.g Carubv10019712m.g Carubv10014238m.g Carubv10018816m.g
Carubv10010362m.g Carubv10022835m.g Carubv10024076m.g Carubv10024282m.g Carubv10008616m.g Carubv10026864m.g Carubv10018049m.g Carubv10019468m.g Carubv10004256m.g Carubv10022339m.g Carubv10000807m.g Carubv10012274m.g Carubv10008019m.g Carubv10002560m.g Carubv10005130m.g Carubv10013723m.g Carubv10006942m.g Carubv10007921m.g Carubv10008864m.g Carubv10028109m.g Carubv10015597m.g Carubv10011445m.g Carubv10003269m.g Carubv10020208m.g Carubv10024791m.g
Carubv10015621m.g Carubv10011683m.g Carubv10001176m.g Carubv10002061m.g Carubv10011563m.g Carubv10024753m.g Carubv10024851m.g Carubv10013753m.g Carubv10021794m.g Carubv10002152m.g Carubv10011136m.g Carubv10020906m.g Carubv10013087m.g Carubv10006972m.g Carubv10012416m.g Carubv10012375m.g
